Pathway: beta-Lactam resistance - Aurantimicrobium sp. MWH-Uga1
KEGG pathway auw01501
Organism: Aurantimicrobium sp. MWH-Uga1 (Prokaryotes > Bacteria > Actinomycetota > Aurantimicrobium)
Derived from the reference map by orthology, which does not show that the pathway is active here.
Class: Human Diseases > Drug resistance: antimicrobial

The beta-lactam antibiotics are the most widely used group of antibiotics, which exert their effect by interfering with the structural crosslinking of peptidoglycans in bacterial cell walls. Over the past decades, a rapid increase in the number of beta-lactam-resistant clinical isolates is observed. Bacterial resistance to beta-lactam antibiotics can be achieved by any of the following strategies: producing inactivating enzymes called beta-lactamases, altering the beta-lactam targets of penicillin-binding proteins (PBPs), reducing transport of beta-lactams into the periplasmic space via changes in porins, and using the mechanisms for exclusion of beta-lactams by way of efflux pumps. Resistance may result from intrinsic properties of organisms, through gene mutations, and through plasmid- and transposon-specified genes.

Interactions and regulation (reference wiring, genes placed by orthology)
- beta-Lactam antibiotics inhibits pbpB.
- beta-Lactam antibiotics indirectly activates oppA group (oppA, dppB, gsiD, gsiA).

Genes
- oppA (AURUGA1_00479): Oligopeptide-binding protein OppA precursor [K15580]
- dppB (AURUGA1_00480): Dipeptide transport system permease protein DppB [K15581]
- gsiD (AURUGA1_00481): Glutathione transport system permease protein GsiD [K15582]
- gsiA (AURUGA1_00482): Glutathione import ATP-binding protein GsiA [K10823, K15583]
- pbpB (AURUGA1_01008): Penicillin-binding protein PbpB [K03587; EC 3.4.16.4]
